Ubiquinone biosynthesis in Bordetella flabilis

Class: Cofactor biosynthesis. Proteins placed by automatic annotation (unreviewed entries).

Member: chorismate lyase (EC 4.1.3.40). Genes: ubiC (BAU07_11380, A0A193GDD4)
  chorismate = 4-hydroxybenzoate + pyruvate [RHEA:16505]
Member: 4-hydroxybenzoate polyprenyltransferase (EC 2.5.1.39). Genes: ubiA (BAU07_25100, A0A193GJD8)
  all-trans-octaprenyl diphosphate + 4-hydroxybenzoate = 4-hydroxy-3-(all-trans-octaprenyl)benzoate + diphosphate [RHEA:27782]
Member: 2-methoxy-6-polyprenyl-1,4-benzoquinol methylase (EC 2.1.1.201); demethylmenaquinone methyltransferase (EC 2.1.1.163). Genes: ubiE (BAU07_23630, A0A193GIP5)
  a 2-methoxy-6-(all-trans-polyprenyl)benzene-1,4-diol + S-adenosyl-L-methionine = a 5-methoxy-2-methyl-3-(all-trans-polyprenyl)benzene-1,4-diol + S-adenosyl-L-homocysteine + H(+) [RHEA:28286]
  a 2-demethylmenaquinol + S-adenosyl-L-methionine = a menaquinol + S-adenosyl-L-homocysteine + H(+) [RHEA:42640]
Member: 4-hydroxy-3-polyprenylbenzoate decarboxylase (EC 4.1.1.98). Genes: ubiD (BAU07_21555, A0A193GIX0)
  a 4-hydroxy-3-(all-trans-polyprenyl)benzoate + H(+) = a 2-(all-trans-polyprenyl)phenol + CO2 [RHEA:41680]
Member: 3-demethylubiquinol 3-O-methyltransferase (EC 2.1.1.64); 2-polyprenyl-6-hydroxyphenol methylase (EC 2.1.1.222). Genes: ubiG (BAU07_08260, A0A193GB91)
  a 3-demethylubiquinol + S-adenosyl-L-methionine = a ubiquinol + S-adenosyl-L-homocysteine + H(+) [RHEA:44380]
  a 3-(all-trans-polyprenyl)benzene-1,2-diol + S-adenosyl-L-methionine = a 2-methoxy-6-(all-trans-polyprenyl)phenol + S-adenosyl-L-homocysteine + H(+) [RHEA:31411]
Member: 3-demethoxyubiquinol 3-hydroxylase (EC 1.14.99.60). Genes: coq7 (BAU07_02690, A0A193G8L4)
  a 5-methoxy-2-methyl-3-(all-trans-polyprenyl)benzene-1,4-diol + AH2 + O2 = a 3-demethylubiquinol + A + H2O [RHEA:50908]
Other members. Genes: ubiK (BAU07_16690, A0A193GEP8), BAU07_20925 (A0A193GJ07), ubiJ (BAU07_23620, A0A193GJE4), BAU07_24035 (A0A193GJL0), BAU07_23615 (A0A193GMZ6)
